Oxidative Phosphorylation in Thermococcus cleftensis
Subsystem of KBase model GCF_000265525.1, a genome-scale metabolic model of Thermococcus cleftensis. It holds 3 reactions and 3 genes.
The model file names no subsystems; reactions are grouped by the subsystem or pathway that their identifiers have in BiGG, VMH, KEGG or MetaCyc, so a group may be only a fragment of its pathway.

1. NADH dehydrogenase (menaquinone-8 & 2 protons) (rxn10123_c0), EC 1.6.5.3
   NADH [cytosol] + 3 H+ [cytosol] + Menaquinone 8 [cytosol] → NAD [cytosol] + 2 H+ [extracellular space] + Menaquinol 8 [cytosol]
   Genes: cdr [CL1_RS02580] and CL1_RS02960

2. NADH dehydrogenase (demethylmenaquinone-8 & 2.8 protons) (rxn10124_c0), EC 1.6.5.3
   NADH [cytosol] + 3.8 H+ [cytosol] + 2-Demethylmenaquinone 8 [cytosol] ⇌ NAD [cytosol] + 2.8 H+ [extracellular space] + 2-Demethylmenaquinol 8 [cytosol]
   Genes: cdr [CL1_RS02580] and CL1_RS02960

3. formate dehydrogenase (quinone-8: 2 protons) (rxn10114_c0), EC 1.2.2.1
   Formate [cytosol] + 3 H+ [cytosol] + Ubiquinone-8 [cytosol] → CO2 [cytosol] + 2 H+ [extracellular space] + Ubiquinol-8 [cytosol]
   Genes: fdhF [CL1_RS04140] and fdhF [CL1_RS05940]

Genes: cdr, CL1_RS02960, fdhF